Organism: Petunia axillaris
Source: MapMan bin assignment (PLAZA 5.0)

4-epimerase (10):
Peaxi162Scf00013g00321, Peaxi162Scf00047g10011, Peaxi162Scf00159g00031, Peaxi162Scf00177g10124, Peaxi162Scf00238g00091, Peaxi162Scf00244g00145, Peaxi162Scf00271g00003, Peaxi162Scf00652g00014, Peaxi162Scf00959g00023, Peaxi162Scf01372g00001

Salvage (1):
Peaxi162Scf00889g00111

MapMan bin: Carbohydrate metabolism > nucleotide sugar biosynthesis > UDP-D-galacturonic acid biosynthesis
Identifier: 3.13.4
Parent bin: Carbohydrate metabolism > nucleotide sugar biosynthesis
Child terms with annotated genes: Carbohydrate metabolism > nucleotide sugar biosynthesis > UDP-D-galacturonic acid biosynthesis > UDP-D-glucuronic acid 4-epimerase (10); Carbohydrate metabolism > nucleotide sugar biosynthesis > UDP-D-galacturonic acid biosynthesis > salvage biosynthesis (1)
